Organism: Vaccinium macrocarpon
Source: MapMan bin assignment (PLAZA 5.0)

Genes assigned to this bin (2):
- vmacro08617
- vmacro20206

MapMan bin: Lipid metabolism > sphingolipid biosynthesis > glycosylinositol phosphorylceramide (GIPC) biosynthesis > inositol phosphorylceramide synthase (IPCS)
Identifier: 5.4.14.1
Parent bin: Lipid metabolism > sphingolipid biosynthesis > glycosylinositol phosphorylceramide (GIPC) biosynthesis
